Organism: Petrotoga miotherma DSM 10691. Proteins placed by automatic annotation (unreviewed entries).

Member: glucuronate isomerase (EC 5.3.1.12). Genes: uxaC (X928_06835, A0A2K1P9X3)
  D-glucuronate = D-fructuronate [RHEA:13049]
  aldehydo-D-galacturonate = keto-D-tagaturonate [RHEA:27702]

Pathway: pentose and glucuronate interconversion (carbohydrate metabolism) in Petrotoga miotherma DSM 10691.
